Oxidative phosphorylation in Planktothrix rubescens CCAP 1459/22

Class: Energy metabolism. Proteins placed by automatic annotation (unreviewed entries).

Member: cytochrome-c oxidase (EC 7.1.1.9). Genes: ctaD (PLAN_40429, A0A6J7ZPK6), ctaD (PLAN_60073, A0A6J7ZRT3)
  4 Fe(II)-[cytochrome c] + O2 + 8 H(+)(in) = 4 Fe(III)-[cytochrome c] + 2 H2O + 4 H(+)(out) [RHEA:11436]
